EMBL GEMs Caldilinea aerophila DSM 14535 NBRC 104270: Glycerolipid metabolism
Organism: Caldilinea aerophila DSM 14535 NBRC 104270
3 reactions and 4 genes.
The model file names no subsystems; reactions are grouped by the subsystem or pathway that their identifiers have in BiGG, VMH, KEGG or MetaCyc, so a group may be only a fragment of its pathway.

1. Alcohol dehydrogenase  glycerol  NADP (ALCD19y), EC 1.1.1.72
   D-Glyceraldehyde + H+ + NADPH -> Glycerol + NADP+  (cytosol)
   Genes: WP_014434253.1 or WP_044276473.1

2. Dihydroxyacetone kinase (DHAK), EC 2.7.1.29
   ATP + Dihydroxyacetone -> ADP + Dihydroxyacetone phosphate + H+  (cytosol)
   Genes: WP_014433956.1

3. D-Glyceraldehyde dehydrogenase (GLYALDDr), EC 1.2.1.3
   D-Glyceraldehyde + H2O + NAD+ -> (R)-Glycerate + 2 H+ + NADH  (cytosol)
   Genes: WP_014433207.1